Pathway: Biotin metabolism - Candidatus Nitricoxidivorans perseverans
KEGG pathway npv00780
Organism: Candidatus Nitricoxidivorans perseverans (Prokaryotes > Bacteria > Betaproteobacteria > Nitricoxidivorans)
Genes are placed on KEGG's reference pathway by orthology. The organism may not use every step.
Class: Metabolism > Metabolism of cofactors and vitamins

## Pimeloyl-ACP biosynthesis, BioC-BioH pathway, malonyl-ACP => pimeloyl-ACP (module M00572, complete in this genome)
Step 1: Malonyl-[acyl-carrier protein] => Malonyl-[acp] methyl ester. S-Adenosyl-L-methionine + Malonyl-[acyl-carrier protein] <=> S-Adenosyl-L-homocysteine + Malonyl-[acp] methyl ester (R09543, EC 2.1.1.197). Catalysed by malonyl-CoA O-methyltransferase: OHM77_05225, OHM77_10995.
Step 2: Malonyl-[acp] methyl ester => 3-Ketoglutaryl-[acp] methyl ester. Malonyl-[acp] methyl ester + Malonyl-[acyl-carrier protein] <=> 3-Ketoglutaryl-[acp] methyl ester + CO2 + Acyl-carrier protein (R10115, EC 2.3.1.179). Catalysed by 3-oxoacyl-[acyl-carrier-protein] synthase II: fabF (OHM77_03330).
Step 3: 3-Ketoglutaryl-[acp] methyl ester => 3-Hydroxyglutaryl-[acp] methyl ester. 3-Ketoglutaryl-[acp] methyl ester + NADPH + H+ <=> 3-Hydroxyglutaryl-[acp] methyl ester + NADP+ (R10116, EC 1.1.1.100). Catalysed by 3-oxoacyl-[acyl-carrier protein] reductase: fabG (OHM77_03340).
Step 4: 3-Hydroxyglutaryl-[acp] methyl ester => Enoylglutaryl-[acp] methyl ester. 3-Hydroxyglutaryl-[acp] methyl ester <=> Enoylglutaryl-[acp] methyl ester + H2O (R10117, EC 4.2.1.59). Catalysed by 3-hydroxyacyl-[acyl-carrier-protein] dehydratase: fabZ (OHM77_02650).
Step 5: Enoylglutaryl-[acp] methyl ester => Glutaryl-[acp] methyl ester. Enoylglutaryl-[acp] methyl ester + NADPH + H+ <=> Glutaryl-[acp] methyl ester + NADP+ (R10118, EC 1.3.1.10). Catalysed by enoyl-[acyl-carrier protein] reductase I: fabI (OHM77_03470).
Step 6: Glutaryl-[acp] methyl ester => 3-Ketopimeloyl-[acp] methyl ester. Glutaryl-[acp] methyl ester + Malonyl-[acyl-carrier protein] <=> 3-Ketopimeloyl-[acp] methyl ester + CO2 + Acyl-carrier protein (R10119, EC 2.3.1.179). Catalysed by 3-oxoacyl-[acyl-carrier-protein] synthase II: fabF.
Step 7: 3-Ketopimeloyl-[acp] methyl ester => 3-Hydroxypimeloyl-[acp] methyl ester. 3-Ketopimeloyl-[acp] methyl ester + NADPH + H+ <=> 3-Hydroxypimeloyl-[acp] methyl ester + NADP+ (R10120, EC 1.1.1.100). Catalysed by 3-oxoacyl-[acyl-carrier protein] reductase: fabG.
Step 8: 3-Hydroxypimeloyl-[acp] methyl ester => Enoylpimeloyl-[acp] methyl ester. 3-Hydroxypimeloyl-[acp] methyl ester <=> Enoylpimeloyl-[acp] methyl ester + H2O (R10121, EC 4.2.1.59). Catalysed by 3-hydroxyacyl-[acyl-carrier-protein] dehydratase: fabZ.
Step 9: Enoylpimeloyl-[acp] methyl ester => Pimeloyl-[acyl-carrier protein] methyl ester. Enoylpimeloyl-[acp] methyl ester + NADPH + H+ <=> Pimeloyl-[acyl-carrier protein] methyl ester + NADP+ (R10122, EC 1.3.1.10). Catalysed by enoyl-[acyl-carrier protein] reductase I: fabI.
Step 10: Pimeloyl-[acyl-carrier protein] methyl ester => Pimeloyl-[acyl-carrier protein]. Pimeloyl-[acyl-carrier protein] methyl ester + H2O <=> Pimeloyl-[acyl-carrier protein] + Methanol (R09725, EC 3.1.1.85). Catalysed by pimeloyl-[acyl-carrier protein] methyl ester esterase: OHM77_05220.

## Biotin biosynthesis, pimeloyl-ACP/CoA => biotin (module M00123, complete in this genome)
Step 1: Pimeloyl-[acyl-carrier protein] => 8-Amino-7-oxononanoate. Pimeloyl-[acyl-carrier protein] + L-Alanine <=> 8-Amino-7-oxononanoate + Acyl-carrier protein + CO2 (R10124, EC 2.3.1.47). Catalysed by 8-amino-7-oxononanoate synthase: bioF (OHM77_05215).
Step 2: New starting compound: Pimeloyl-CoA => 8-Amino-7-oxononanoate. Pimeloyl-CoA + L-Alanine <=> 8-Amino-7-oxononanoate + CoA + CO2 (R03210, EC 2.3.1.47). Catalysed by 8-amino-7-oxononanoate synthase: bioF.
Step 3: 8-Amino-7-oxononanoate => 7,8-Diaminononanoate. S-Adenosyl-L-methionine + 8-Amino-7-oxononanoate <=> S-Adenosyl-4-methylthio-2-oxobutanoate + 7,8-Diaminononanoate (R03231, EC 2.6.1.62). Catalysed by adenosylmethionine---8-amino-7-oxononanoate aminotransferase: bioA (OHM77_13200).
Step 4: 7,8-Diaminononanoate => Dethiobiotin. ATP + 7,8-Diaminononanoate + CO2 <=> ADP + Orthophosphate + Dethiobiotin (R03182, EC 6.3.3.3). Catalysed by dethiobiotin synthetase: bioD (OHM77_05230).
Step 5: Dethiobiotin => Biotin. Dethiobiotin + Sulfur donor + 2 S-Adenosyl-L-methionine + 2 e- + 2 H+ <=> Biotin + 2 L-Methionine + 2 5'-Deoxyadenosine (R01078, EC 2.8.1.6). Catalysed by biotin synthase: bioB (OHM77_10990).

## Further reactions
* 8-Amino-7-(carboxyamino)nonanoate => Dethiobiotin. 8-Amino-7-(carboxyamino)nonanoate + ATP <=> Dethiobiotin + ADP + Orthophosphate (R12934, EC 6.3.3.3). Catalysed by dethiobiotin synthetase: bioD.
* Biotin => Biotinyl-5'-AMP. ATP + Biotin <=> Diphosphate + Biotinyl-5'-AMP (R01074, EC 6.3.4.15). Catalysed by BirA family transcriptional regulator, biotin operon repressor / biotin---[acetyl-CoA-carboxylase] ligase: OHM77_10650.
* Biotinyl-5'-AMP => Holo-[carboxylase]. Biotinyl-5'-AMP + Apo-[carboxylase] <=> AMP + Holo-[carboxylase] (R05145, EC 6.3.4.15). Catalysed by BirA family transcriptional regulator, biotin operon repressor / biotin---[acetyl-CoA-carboxylase] ligase: OHM77_10650.

## Modules complete in this genome
* Biotin biosynthesis, pimeloyl-ACP/CoA => biotin (M00123)
* Pimeloyl-ACP biosynthesis, BioC-BioH pathway, malonyl-ACP => pimeloyl-ACP (M00572)
